Organism: Micromonospora inositola. Proteins placed by automatic annotation (unreviewed entries).

Member: purine-nucleoside phosphorylase (EC 2.4.2.1). Genes: GA0070613_0794 (A0A1C5H3Q8)
  a purine D-ribonucleoside + phosphate = a purine nucleobase + alpha-D-ribose 1-phosphate [RHEA:19805]

Pathway: purine nucleoside salvage (purine metabolism) in Micromonospora inositola.
